A KEGG organism pathway
Organism: Deinococcus irradiatisoli (Prokaryotes > Bacteria > Deinococcota > Deinococcus)
Projected from a reference pathway through KEGG orthologs, so not all of it need apply to this organism.

Reactions
* Ammonia => L-Glutamine. ATP + L-Glutamate + Ammonia <=> ADP + Orthophosphate + L-Glutamine (R00253, EC 6.3.1.2). Catalysed by glutamine synthetase: DKM44_10895, DKM44_10900.
* L-Glutamate <=> Ammonia. L-Glutamate + NAD+ + H2O <=> 2-Oxoglutarate + Ammonia + NADH + H+ (R00243, EC 1.4.1.3). Catalysed by glutamate dehydrogenase (NAD(P)+): DKM44_11320, DKM44_11325.
* L-Glutamate <=> Ammonia. L-Glutamate + NADP+ + H2O <=> 2-Oxoglutarate + Ammonia + NADPH + H+ (R00248, EC 1.4.1.3). Catalysed by glutamate dehydrogenase (NAD(P)+): DKM44_11320, DKM44_11325.
* CO2 => HCO3-. HCO3- + H+ <=> CO2 + H2O (R10092, EC 4.2.1.1). Catalysed by carbonic anhydrase: DKM44_06125, DKM44_14995.
* 2-Nitropropane => Nitrite. Ethylnitronate + Oxygen + Reduced FMN <=> Acetaldehyde + Nitrite + FMN + H2O (R00025, EC 1.13.12.16). Catalysed by nitronate monooxygenase: DKM44_04790.

This pathway is Nitrogen metabolism - Deinococcus irradiatisoli.
KEGG pathway dez00910
Class: Metabolism > Energy metabolism
